Organism: Sphingomonas paucimobilis NBRC 13935. Proteins placed by automatic annotation (unreviewed entries).

Sub-pathway: FMN from riboflavin (ATP route)
Step 1 of 1: riboflavin kinase (EC 2.7.1.26); FAD synthase (EC 2.7.7.2). Genes: ribF (SP6_17_00630, A0A0C9MRI3)
  riboflavin + ATP = FMN + ADP + H(+) [RHEA:14357]
  FMN + ATP + H(+) = FAD + diphosphate [RHEA:17237]

Pathway: FMN biosynthesis (cofactor biosynthesis) in Sphingomonas paucimobilis NBRC 13935.
